Organism: Caligus rogercresseyi. Proteins placed by automatic annotation (unreviewed entries).

Other members. Genes: PIGS (C1BPT8), PIGU (C1BQW5), GPI8 (C1BRE2), FKW44_023377 (A0A7T8GNW2), FKW44_011401 (A0A7T8HHX5), FKW44_024347 (A0A7T8JTT6), FKW44_020349 (A0A7T8JZG7)

Pathway: glycosylphosphatidylinositol-anchor biosynthesis (glycolipid biosynthesis) in Caligus rogercresseyi.
